Glycolate biosynthesis in Moritella yayanosii

Class: Organic acid metabolism. Proteins placed by automatic annotation (unreviewed entries).

Sub-pathway: glycolate from 2-phosphoglycolate
Step 1 of 1: phosphoglycolate phosphatase (EC 3.1.3.18). Genes: gph (MORIYA_3369, A0A330LS81)
  2-phosphoglycolate + H2O = glycolate + phosphate [RHEA:14369]
